Organism: Pneumocystis murina B123. Proteins placed by automatic annotation (unreviewed entries).

Sub-pathway: protoheme from protoporphyrin-IX
Step 1 of 1: protoporphyrin ferrochelatase (EC 4.98.1.1). Genes: PNEG_00562 (M7PM56)
  heme b + 2 H(+) = protoporphyrin IX + Fe(2+) [RHEA:22584]

Pathway: protoheme biosynthesis (porphyrin-containing compound metabolism) in Pneumocystis murina B123.
